AGORA2 Fusobacterium massiliense DSM 103085: Pentose phosphate pathway
Organism: Fusobacterium massiliense DSM 103085
14 reactions and 7 genes.

reaction | equation | compartment | EC | gene rule | PMID
ARABI: arabinose isomerase | D-Arabinose ⇌ D-ribulose | cytosol | 5.3.1.3 | - | -
RBK_D: D-Ribulokinase | ATP + D-ribulose → ADP + proton + D-ribulose 5-phosphate(2-) | cytosol | 2.7.1.47 | - | -
RPE: Ribulose 5-Phosphate 3-Epimerase | D-ribulose 5-phosphate(2-) ⇌ D-xylulose 5-phosphate(2-) | cytosol | 5.1.3.1 | BQ2505_RS06750 | -
TKT1: Transketolase | alpha-D-Ribose 5-phosphate + D-xylulose 5-phosphate(2-) ⇌ Glyceraldehyde 3-phosphate + Sedoheptulose 7-phosphate | cytosol | 2.2.1.1 | BQ2505_RS08035 or BQ2505_RS08030 | -
TKT2: Transketolase | D-Erythrose 4-phosphate + D-xylulose 5-phosphate(2-) ⇌ D-Fructose 6-phosphate + Glyceraldehyde 3-phosphate | cytosol | 2.2.1.1 | BQ2505_RS08035 or BQ2505_RS08030 | -
PFK_3: ATPSedoheptulose 7-phosphate 1-phosphotransferase | ATP + Sedoheptulose 7-phosphate → ADP + proton + Sedoheptulose 1,7-bisphosphate | cytosol | 2.7.1.11 | BQ2505_RS02040 | -
FBA3: Sedoheptulose 1,7-bisphosphate D-glyceraldehyde-3-phosphate-lyase | Sedoheptulose 1,7-bisphosphate ⇌ Dihydroxyacetone phosphate + D-Erythrose 4-phosphate | cytosol | 4.1.2.13 | BQ2505_RS00265 | -
RPI: Ribose-5-Phosphate Isomerase | alpha-D-Ribose 5-phosphate ⇌ D-ribulose 5-phosphate(2-) | cytosol | 5.3.1.6 | BQ2505_RS04880 | -
GLCDepp: Glucose dehydrogenase (ubiquinone-8 as acceptor), periplasmatic | D-glucose [periplasm] + Water [periplasm] + Ubiquinone-8 [cytosol] → D-gluconate [periplasm] + proton [periplasm] + Ubiquinol-8 [cytosol] | several | - | - | -
GNK: gluconokinase | ATP + D-gluconate → 6-Phospho-D-gluconate + ADP + proton | cytosol | 2.7.1.12 | - | -
EDD: 6-phosphogluconate dehydratase | 6-Phospho-D-gluconate → 2-Dehydro-3-deoxy-D-gluconate 6-phosphate + Water | cytosol | 4.2.1.12 | - | -
EDA: 2-dehydro-3-deoxy-phosphogluconate aldolase | 2-Dehydro-3-deoxy-D-gluconate 6-phosphate → Glyceraldehyde 3-phosphate + Pyruvate | cytosol | 4.1.2.14 | - | -
PRPPS: Phosphoribosylpyrophosphate Synthetase | ATP + alpha-D-Ribose 5-phosphate ⇌ AMP + proton + 5-Phospho-alpha-D-ribose 1-diphosphate | cytosol | 2.7.6.1 | BQ2505_RS00830 | -
XYLK: Xylulokinase | ATP + D-xylulose → ADP + proton + D-xylulose 5-phosphate(2-) | cytosol | 2.7.1.17 | - | -